AMP biosynthesis via de novo pathway in Pseudomonas fulva 12-X

Class: Purine metabolism. Proteins placed by automatic annotation (unreviewed entries).

Sub-pathway: AMP from IMP
Step 1 of 2: adenylosuccinate synthase (EC 6.3.4.4). Genes: purA (Psefu_4101, F6AJW4)
  IMP + L-aspartate + GTP = N(6)-(1,2-dicarboxyethyl)-AMP + GDP + phosphate + 2 H(+) [RHEA:15753]
Step 2 of 2: adenylosuccinate lyase (EC 4.3.2.2). Genes: Psefu_2321 (F6ACA6)
  N(6)-(1,2-dicarboxyethyl)-AMP = fumarate + AMP [RHEA:16853]
  (2S)-2-[5-amino-1-(5-phospho-beta-D-ribosyl)imidazole-4-carboxamido]succinate = 5-amino-1-(5-phospho-beta-D-ribosyl)imidazole-4-carboxamide + fumarate [RHEA:23920]
